Organism: Cucumis sativus
Source: MapMan bin assignment (MapMan store resource 536)

Prolyl hydroxylase (9):
csav3_3g041850, csav3_6g005580, csav3_6g043860, csav3_6g047520, csav3_3g014000, csav3_4g003800, csav3_2g003810, csav3_2g003820, csav3_5g004720

MapMan bin: Protein modification > hydroxylation
Identifier: 18.9
Parent bin: Protein modification
Child terms with annotated genes: Protein modification > hydroxylation > prolyl hydroxylase (9)
